Lipoprotein biosynthesis (diacylglyceryl transfer) in Limoniibacter endophyticus

Class: Protein modification. Proteins placed by automatic annotation (unreviewed entries).

Member: phosphatidylglycerol--prolipoprotein diacylglyceryl transferase (EC 2.5.1.145). Genes: lgt (GCM10010136_08580, A0A8J3GFA0)
  L-cysteinyl-[prolipoprotein] + a 1,2-diacyl-sn-glycero-3-phospho-(1'-sn-glycerol) = an S-1,2-diacyl-sn-glyceryl-L-cysteinyl-[prolipoprotein] + sn-glycerol 1-phosphate + H(+) [RHEA:56712]
